One subsystem of SRR22360817_bin.21 (ParkinsonLab/Chicken_microbiome), a genome-scale metabolic model of Candidatus Gallimonas intestinavium: 4 reactions and 3 genes.

1. ATP:acetate phosphotransferase, EC 2.7.2.1
   ATP + Acetate <=> ADP + Acetylphosphate  (cytosol)
   Genes: k141_191451_1605_409
   KEGG R00315; MetaNetX MNXR95269

2. Formate:tetrahydrofolate ligase (ADP-forming), EC 6.3.4.3
   ATP + Formate + Tetrahydrofolate => ADP + Phosphate + 10-Formyltetrahydrofolate  (cytosol)
   Genes: k141_41549_6226_4562
   KEGG R00943; MetaNetX MNXR99672

3. 5,10-Methenyltetrahydrofolate 5-hydrolase(decyclizing), EC 3.5.4.9
   H2O + 5-10-Methenyltetrahydrofolate <=> H+ + 10-Formyltetrahydrofolate  (cytosol)
   Genes: k141_194974_16583_15741
   KEGG R01655; MetaNetX MNXR101748

4. 5,10-methylenetetrahydrofolate:NADP+ oxidoreductase, EC 1.5.1.5
   NADP + 5-10-Methylenetetrahydrofolate <=> NADPH + 5-10-Methenyltetrahydrofolate  (cytosol)
   Genes: k141_194974_16583_15741
   KEGG R01220; MetaNetX MNXR101749

Genes: k141_191451_1605_409, k141_41549_6226_4562, k141_194974_16583_15741

Subsystem: reductive glycine pathway of autotrophic CO2 fixation